# familial febrile seizures 2

Organism: Mus musculus
Source: Rat Genome Database disease ontology annotations
Evidence codes: ISO sequence orthology

A familial febrile seizures that has material basis in variation in a region on chromosome 19p13.3.

Genes annotated directly (1):
- Hcn2 (hyperpolarization-activated, cyclic nucleotide-gated K+ 2): ISO from CTD; ISO from OMIM; ISO from ClinVar PMID:24033266

Identifier: DOID:0111310
Synonyms: familial febrile convulsions 2; FEB2; HCN2-RELATED CONDITION; HCN2 RELATED DISORDER
Parent terms: is a familial febrile seizures
